Pathway: Exopolysaccharide biosynthesis - Lelliottia sp. WB101
KEGG pathway lew00543
Organism: Lelliottia sp. WB101 (Prokaryotes > Bacteria > Enterobacteria > Lelliottia)
Projected from a reference pathway through KEGG orthologs, so not all of it need apply to this organism.
Class: Metabolism > Glycan biosynthesis and metabolism

[Genes]
DAI21_12785: undecaprenyl-phosphate glucose phosphotransferase [K03606; EC 2.7.8.31]
wcaI (DAI21_12770): colanic acid biosynthesis glycosyltransferase WcaI [K03208]
wcaF (DAI21_12750): colanic acid biosynthesis acetyltransferase WcaF [K03818; EC 2.3.1.-]
wcaE (DAI21_12745): colanic acid biosynthesis glycosyltransferase WcaE [K13683; EC 2.4.-.-]
wcaC (DAI21_12735): colanic acid biosynthesis glycosyltransferase WcaC [K13684; EC 2.4.-.-]
DAI21_12730: colanic acid biosynthesis acetyltransferase WcaB [K03819; EC 2.3.1.-]
wcaA (DAI21_12725): colanic acid biosynthesis glycosyltransferase WcaA [K25875]
wcaL (DAI21_12800): colanic acid biosynthesis glycosyltransferase WcaL [K16703; EC 2.4.-.-]
wcaK (DAI21_12795): colanic acid biosynthesis pyruvyl transferase WcaK [K16710]
DAI21_05220: UDP-N-acetylglucosamine--undecaprenyl-phosphate N-acetylglucosaminephosphotransferase [K02851; EC 2.7.8.33, 2.7.8.35]
DAI21_05265: lipopolysaccharide N-acetylmannosaminouronosyltransferase [K02852; EC 2.4.1.180]
DAI21_05255: TDP-N-acetylfucosamine:lipid II N-acetylfucosaminyltransferase [K12582; EC 2.4.1.325]
DAI21_03755: serine O-acetyltransferase [K00640; EC 2.3.1.30]
